Organism: Chlamydomonas reinhardtii
Source: MapMan bin assignment (PLAZA 5.0)

O-acetyltransferase (1):
CHLRE_09g389950v5

MapMan bin: Cell wall organisation > hemicellulose > xylan > modification and degradation
Identifier: 21.2.2.2
Parent bin: Cell wall organisation > hemicellulose > xylan
Child terms with annotated genes: Cell wall organisation > hemicellulose > xylan > modification and degradation > O-acetyltransferase (RWA) (1)
